16S rRNA modification in Thermoclostridium stercorarium sub stercorarium DSM 8532

Genome GCF_000331995.1 (Clostridia); 11 of 16 orthologous groups present.

- RsmA, 16S rRNA A1518 and A1519 N6-dimethyltransferase RsmA/KsgA/DIM1 (COG0030; EC 2.1.1.182): CST_RS10755 (WP_015485123.1, 285 aa)
  adenosine(1518)/adenosine(1519) in 16S rRNA + 4 S-adenosyl-L-methionine = N(6)-dimethyladenosine(1518)/N(6)-dimethyladenosine(1519) in 16S rRNA + 4 S-adenosyl-L-homocysteine + 4 H(+)
- RsmB, 16S rRNA C967 or C1407 C5-methylase, RsmB/RsmF family (COG0144; EC 2.1.1.176): CST_RS03010 (WP_015484891.1, 451 aa), CST_RS09655 (WP_015359718.1, 449 aa)
  cytidine(967) in 16S rRNA + S-adenosyl-L-methionine = 5-methylcytidine(967) in 16S rRNA + S-adenosyl-L-homocysteine + H(+)
- RsmC, 16S rRNA G1207 or 23S rRNA G1835 methylase RsmC/RlmG (COG2813; EC 2.1.1.172;EC 2.1.1.174): CST_RS12205 (WP_015360236.1, 198 aa)
  guanosine(1207) in 16S rRNA + S-adenosyl-L-methionine = N(2)-methylguanosine(1207) in 16S rRNA + S-adenosyl-L-homocysteine + H(+); guanosine(1835) in 23S rRNA + S-adenosyl-L-methionine = N(2)-methylguanosine(1835) in 23S rRNA + S-adenosyl-L-homocysteine + H(+)
- RsmD, 16S rRNA G966 N2-methylase RsmD (COG0742; EC 2.1.1.171): CST_RS03650 (WP_257745854.1, 180 aa)
  guanosine(966) in 16S rRNA + S-adenosyl-L-methionine = N(2)-methylguanosine(966) in 16S rRNA + S-adenosyl-L-homocysteine + H(+)
- RsmE, 16S rRNA U1498 N3-methylase RsmE (COG1385; EC 2.1.1.193): CST_RS09490 (WP_015359679.1, 257 aa)
  uridine(1498) in 16S rRNA + S-adenosyl-L-methionine = N(3)-methyluridine(1498) in 16S rRNA + S-adenosyl-L-homocysteine + H(+)
- RsmG, 16S rRNA G527 N7-methylase RsmG (COG0357; EC 2.1.1.170): CST_RS13015 (WP_015360391.1, 240 aa)
  guanosine(527) in 16S rRNA + S-adenosyl-L-methionine = N(7)-methylguanosine(527) in 16S rRNA + S-adenosyl-L-homocysteine
- RmsH, 16S rRNA C1402 N4-methylase RsmH (COG0275; EC 2.1.1.199): CST_RS10225 (WP_015359828.1, 314 aa)
  cytidine(1402) in 16S rRNA + S-adenosyl-L-methionine = N(4)-methylcytidine(1402) in 16S rRNA + S-adenosyl-L-homocysteine + H(+)
- RsmI, 16S rRNA C1402 (ribose-2'-O) methylase RsmI (COG0313; EC 2.1.1.198): CST_RS05470 (WP_237266378.1, 296 aa)
  cytidine(1402) in 16S rRNA + S-adenosyl-L-methionine = 2'-O-methylcytidine(1402) in 16S rRNA + S-adenosyl-L-homocysteine + H(+)
- RimM, 16S rRNA maturation factor RimM (COG0806): CST_RS06205 (WP_015358988.1, 169 aa)
- RsuA, 16S rRNA U516 or 23S rRNA U2605 pseudouridylate synthase RsuA (COG1187; EC 5.4.99.19): CST_RS03585 (WP_237266372.1, 250 aa)
  uridine(516) in 16S rRNA = pseudouridine(516) in 16S rRNA
- YbeY, 16S rRNA maturation RNase YbeY (COG0319): CST_RS02580 (WP_015358265.1, 162 aa)
Not found in this genome: IMP4 (COG2136), Nop10 (COG2260), Tsr3 (COG2042), GAR1 (COG3277), RlmE (COG0293)
